Gluconeogenesis in Candidatus Jettenia caeni

Genome GCA_030583625.1 (Planctomycetota); 4 of 6 orthologous groups present.

- PpsA, Phosphoenolpyruvate synthase/pyruvate phosphate dikinase (COG0574; EC 2.7.9.1;EC 2.7.9.2): QY317_10735 (WKZ14380.1, 922 aa), QY317_11100 (WKZ14451.1, 796 aa)
- PckA, Phosphoenolpyruvate carboxykinase, ATP-dependent (COG1866; EC 4.1.1.49): QY317_15690 (WKZ15338.1, 550 aa)
- Fbp, Fructose-1,6-bisphosphatase (COG0158; EC 3.1.3.11): QY317_02675 (WKZ16210.1, 337 aa)
- SuhB, Archaeal fructose-1,6-bisphosphatase (COG0483; EC 3.1.3.11): QY317_11520 (WKZ14532.1, 272 aa)
Not found in this genome: PckG (COG1274), FbpC (COG3855)
